Glutathione metabolism - Lacunisphaera limnophila
KEGG pathway obg00480
Organism: Lacunisphaera limnophila (Prokaryotes > Bacteria > Verrucomicrobiota > Lacunisphaera)
The steps and any description are KEGG's general ones. This genome's genes are matched to them by orthology.
Class: Metabolism > Metabolism of other amino acids

## Reactions
- 5-Oxoproline => L-Glutamate. ATP + 5-Oxoproline + 2 H2O <=> ADP + Orthophosphate + L-Glutamate (R00251, EC 3.5.2.9). Catalysed by 5-oxoprolinase (ATP-hydrolysing) subunit A: Verru16b_03335.
- NADP+ => NADPH. Isocitrate + NADP+ <=> 2-Oxoglutarate + CO2 + NADPH + H+ (R00267, EC 1.1.1.42). Catalysed by isocitrate dehydrogenase: icd2 (Verru16b_03015).
- NADP+ => NADPH. 6-Phospho-D-gluconate + NADP+ <=> D-Ribulose 5-phosphate + CO2 + NADPH + H+ (R01528, EC 1.1.1.44). Catalysed by 6-phosphogluconate dehydrogenase: gndA (Verru16b_01146).
- NADP+ => NADPH. beta-D-Glucose 6-phosphate + NADP+ <=> D-Glucono-1,5-lactone 6-phosphate + NADPH + H+ (R02736, EC 1.1.1.363, 1.1.1.49). Catalysed by glucose-6-phosphate 1-dehydrogenase: zwf (Verru16b_03300).
- L-Ornithine => Putrescine. L-Ornithine <=> Putrescine + CO2 (R00670, EC 4.1.1.17). Catalysed by ornithine decarboxylase: ldc (Verru16b_00849).
